Organism: Miscanthus sinensis
Source: MapMan bin assignment (PLAZA 5.0)

Genes assigned to this bin (4):
Misin07G352800, Misin08G152700, Misin14G169300, Misin15G178500

MapMan bin: Nutrient uptake > metal homeostasis > copper > uptake transport > copper chaperone (CCH)
Identifier: 25.4.3.2.2
Parent bin: Nutrient uptake > metal homeostasis > copper > uptake transport
